L-threonine biosynthesis in Acetoanaerobium noterae

Class: Amino-acid biosynthesis. Proteins placed by automatic annotation (unreviewed entries).

Sub-pathway: L-threonine from L-aspartate
Step 1 of 5: aspartate kinase (EC 2.7.2.4). Genes: SAMN02745120_0188 (A0A1T4ZQJ0)
  L-aspartate + ATP = 4-phospho-L-aspartate + ADP [RHEA:23776]
Step 2 of 5: aspartate-semialdehyde dehydrogenase (EC 1.2.1.11). Genes: asd (SAMN02745120_0917, A0A1T5AHB4)
  L-aspartate 4-semialdehyde + phosphate + NADP(+) = 4-phospho-L-aspartate + NADPH + H(+) [RHEA:24284]
Step 3 of 5: homoserine dehydrogenase (EC 1.1.1.3). Genes: SAMN02745120_1504 (A0A1T5BBF6)
  L-homoserine + NADP(+) = L-aspartate 4-semialdehyde + NADPH + H(+) [RHEA:15761]
Step 4 of 5: homoserine kinase (EC 2.7.1.39). Genes: thrB (SAMN02745120_2370, A0A1T5CUU7)
  L-homoserine + ATP = O-phospho-L-homoserine + ADP + H(+) [RHEA:13985]
Step 5 of 5: threonine synthase (EC 4.2.3.1). Genes: SAMN02745120_2369 (A0A1T5CUY2)
  O-phospho-L-homoserine + H2O = L-threonine + phosphate [RHEA:10840]
